NAD(+) biosynthesis in Trachymyrmex cornetzi

Class: Cofactor biosynthesis. Proteins placed by automatic annotation (unreviewed entries).

Sub-pathway: nicotinate D-ribonucleotide from nicotinate
Step 1 of 1: nicotinate phosphoribosyltransferase (EC 6.3.4.21). Genes: ALC57_07466 (A0A195E514)
  5-phospho-alpha-D-ribose 1-diphosphate + nicotinate + ATP + H2O = nicotinate beta-D-ribonucleotide + ADP + phosphate + diphosphate [RHEA:36163]

Sub-pathway: deamido-NAD(+) from nicotinate D-ribonucleotide
Step 1 of 1: nicotinate-nucleotide adenylyltransferase (EC 2.7.7.18). Genes: ALC57_00556 (A0A151JRI1)
  nicotinate beta-D-ribonucleotide + ATP + H(+) = deamido-NAD(+) + diphosphate [RHEA:22860]

Sub-pathway: NAD(+) from deamido-NAD(+) (L-Gln route)
Step 1 of 1: NAD(+) synthase (glutamine-hydrolyzing) (EC 6.3.5.1). Genes: ALC57_09320 (A0A151J5W2)
  deamido-NAD(+) + L-glutamine + ATP + H2O = L-glutamate + AMP + diphosphate + NAD(+) + H(+) [RHEA:24384]
